A KEGG organism pathway
Organism: Arachidicoccus terrestris (Prokaryotes > Bacteria > Bacteroidota > Arachidicoccus)
Genes are placed on KEGG's reference pathway by orthology. The organism may not use every step.

Reaction sequence 1
1. D-Ribulose 5-phosphate <=> D-Arabinose 5-phosphate. D-Arabinose 5-phosphate <=> D-Ribulose 5-phosphate (R01530, EC 5.3.1.13). Catalysed by arabinose-5-phosphate isomerase: K9M52_15680.
2. D-Arabinose 5-phosphate => 3-Deoxy-D-manno-octulosonate 8-phosphate. 3-Deoxy-D-manno-octulosonate 8-phosphate + Orthophosphate <=> Phosphoenolpyruvate + D-Arabinose 5-phosphate + H2O (R03254, EC 2.5.1.55). Catalysed by 2-dehydro-3-deoxyphosphooctonate aldolase (KDO 8-P synthase): kdsA (K9M52_00995).
3. 3-Deoxy-D-manno-octulosonate 8-phosphate => 3-Deoxy-D-manno-octulosonate. 3-Deoxy-D-manno-octulosonate 8-phosphate + H2O <=> 3-Deoxy-D-manno-octulosonate + Orthophosphate (R03350, EC 3.1.3.45). Catalysed by 3-deoxy-D-manno-octulosonate 8-phosphate phosphatase (KDO 8-P phosphatase): K9M52_04720.
4. 3-Deoxy-D-manno-octulosonate => CMP-3-deoxy-D-manno-octulosonate. CTP + 3-Deoxy-D-manno-octulosonate <=> Diphosphate + CMP-3-deoxy-D-manno-octulosonate (R03351, EC 2.7.7.38). Catalysed by 3-deoxy-manno-octulosonate cytidylyltransferase (CMP-KDO synthetase): kdsB (K9M52_05095).

Reaction sequence 2
1. D-Glucose 1-phosphate => dTDP-glucose. dTTP + D-Glucose 1-phosphate <=> Diphosphate + dTDP-glucose (R02328, EC 2.7.7.24). Catalysed by glucose-1-phosphate thymidylyltransferase: rfbA (K9M52_00025), K9M52_12475, rfbA (K9M52_16135).
2. dTDP-glucose => dTDP-4-oxo-6-deoxy-D-glucose. dTDP-glucose <=> dTDP-4-oxo-6-deoxy-D-glucose + H2O (R06513, EC 4.2.1.46). Catalysed by dTDP-glucose 4,6-dehydratase: rfbB (K9M52_00030), rfbB (K9M52_16145).
3. dTDP-4-oxo-6-deoxy-D-glucose <=> dTDP-4-dehydro-beta-L-rhamnose (R06514, EC 5.1.3.13). Catalysed by dTDP-4-dehydrorhamnose 3,5-epimerase: rfbC (K9M52_16140).
4. dTDP-4-dehydro-beta-L-rhamnose => dTDP-L-rhamnose. dTDP-L-rhamnose + NADP+ <=> dTDP-4-dehydro-beta-L-rhamnose + NADPH + H+ (R02777, EC 1.1.1.133). Catalysed by dTDP-4-dehydrorhamnose reductase: rfbD (K9M52_14455).

Reaction sequence 3 (genes listed for only part of it)
1. Sedoheptulose 7-phosphate <=> D-glycero-beta-D-manno-Heptose 7-phosphate (R05645, EC 5.3.1.28). Catalysed by D-sedoheptulose 7-phosphate isomerase: K9M52_06110.
2. D-glycero-beta-D-manno-Heptose 7-phosphate => D-glycero-beta-D-manno-Heptose 1,7-bisphosphate. ATP + D-glycero-beta-D-manno-Heptose 7-phosphate <=> ADP + D-glycero-beta-D-manno-Heptose 1,7-bisphosphate (R05646, EC 2.7.1.167). Catalysed by D-glycero-beta-D-manno-heptose-7-phosphate kinase: K9M52_04870.
3. D-glycero-beta-D-manno-Heptose 1,7-bisphosphate => D-glycero-beta-D-manno-Heptose 1-phosphate. D-glycero-beta-D-manno-Heptose 1,7-bisphosphate + H2O <=> D-glycero-beta-D-manno-Heptose 1-phosphate + Orthophosphate (R05647, EC 3.1.3.82). Catalysed by D-glycero-D-manno-heptose 1,7-bisphosphate phosphatase: K9M52_06105.
4. D-glycero-beta-D-manno-Heptose 1-phosphate => ADP-D-glycero-beta-D-manno-heptose. ATP + D-glycero-beta-D-manno-Heptose 1-phosphate <=> Diphosphate + ADP-D-glycero-beta-D-manno-heptose (R05644, EC 2.7.7.70). Catalysed by D-glycero-beta-D-manno-heptose 1-phosphate adenylyltransferase: K9M52_13480.
5. ADP-D-glycero-beta-D-manno-heptose => ADP-L-glycero-beta-D-manno-heptose. Reaction R05176. No gene is listed for this step.

Reaction sequence 4 (genes listed for only part of it)
1. UDP-N-acetyl-alpha-D-glucosamine => UDP-N-acetyl-2-amino-2-deoxy-D-glucuronate. UDP-N-acetyl-alpha-D-glucosamine + 2 NAD+ + H2O <=> UDP-N-acetyl-2-amino-2-deoxy-D-glucuronate + 2 NADH + 2 H+ (R00421, EC 1.1.1.136). Catalysed by UDP-N-acetyl-D-glucosamine/UDP-N-acetyl-D-galactosamine dehydrogenase: K9M52_00035.
2. UDP-N-acetyl-2-amino-2-deoxy-D-glucuronate => UDP-2-acetamido-2-deoxy-alpha-D-ribo-hex-3-uluronate. UDP-N-acetyl-2-amino-2-deoxy-D-glucuronate + NAD+ <=> UDP-2-acetamido-2-deoxy-alpha-D-ribo-hex-3-uluronate + NADH + H+ (R10140, EC 1.1.1.335). Catalysed by UDP-N-acetyl-2-amino-2-deoxyglucuronate dehydrogenase: K9M52_16130.
3. UDP-2-acetamido-2-deoxy-alpha-D-ribo-hex-3-uluronate => UDP-2-acetamido-3-amino-2,3-dideoxy-alpha-D-glucuronate. UDP-2-acetamido-2-deoxy-alpha-D-ribo-hex-3-uluronate + L-Glutamate <=> UDP-2-acetamido-3-amino-2,3-dideoxy-alpha-D-glucuronate + 2-Oxoglutarate (R10141, EC 2.6.1.98). Catalysed by UDP-2-acetamido-2-deoxy-ribo-hexuluronate aminotransferase: K9M52_14450.
4. UDP-2-acetamido-3-amino-2,3-dideoxy-alpha-D-glucuronate => UDP-2,3-diacetamido-2,3-dideoxy-alpha-D-glucuronate. Reaction R10100. No gene is listed for this step.
5. UDP-2,3-diacetamido-2,3-dideoxy-alpha-D-glucuronate => UDP-2,3-diacetamido-2,3-dideoxy-alpha-D-mannuronate. Reaction R09600. No gene is listed for this step.

Reaction sequence 5 (genes listed for only part of it)
1. Sedoheptulose 7-phosphate <=> D-glycero-alpha-D-manno-Heptose 7-phosphate (R09769, EC 5.3.1.28). Catalysed by D-sedoheptulose 7-phosphate isomerase: K9M52_06110.
2. D-glycero-alpha-D-manno-Heptose 7-phosphate => D-glycero-alpha-D-manno-Heptose 1,7-bisphosphate. Reaction R09770. No gene is listed for this step.
3. D-glycero-alpha-D-manno-Heptose 1,7-bisphosphate => D-glycero-alpha-D-manno-Heptose 1-phosphate. D-glycero-alpha-D-manno-Heptose 1,7-bisphosphate + H2O <=> D-glycero-alpha-D-manno-Heptose 1-phosphate + Orthophosphate (R09771, EC 3.1.3.83). Catalysed by D-glycero-D-manno-heptose 1,7-bisphosphate phosphatase: K9M52_06105.
4. D-glycero-alpha-D-manno-Heptose 1-phosphate => GDP-D-glycero-alpha-D-manno-heptose. Reaction R09772. No gene is listed for this step.

Further reactions
* UDP-glucose => UDP-glucuronate. UDP-glucose + H2O + 2 NAD+ <=> UDP-glucuronate + 2 NADH + 2 H+ (R00286, EC 1.1.1.22). Catalysed by UDPglucose 6-dehydrogenase: K9M52_15075.
* UDP-N-acetyl-D-galactosamine => UDP-N-acetyl-D-galactosaminuronic acid. UDP-N-acetyl-D-galactosamine + 2 NAD+ + H2O <=> UDP-N-acetyl-D-galactosaminuronic acid + 2 NADH + 2 H+ (R06894, EC 1.1.1.-). Catalysed by UDP-N-acetyl-D-glucosamine/UDP-N-acetyl-D-galactosamine dehydrogenase: K9M52_00035.
* UDP-N-acetyl-alpha-D-glucosamine <=> UDP-N-acetyl-D-mannosamine (R00420, EC 5.1.3.14). Catalysed by UDP-N-acetylglucosamine 2-epimerase (non-hydrolysing): wecB (K9M52_18980).
* D-Mannose 1-phosphate <=> GDP-mannose. GTP + D-Mannose 1-phosphate <=> Diphosphate + GDP-mannose (R00885, EC 2.7.7.13). Catalysed by mannose-1-phosphate guanylyltransferase: K9M52_14070, K9M52_15985.
* N-Acetylneuraminate => N-Acetyl-D-mannosamine. N-Acetylneuraminate <=> N-Acetyl-D-mannosamine + Pyruvate (R01811, EC 4.1.3.3). Catalysed by N-acetylneuraminate lyase: K9M52_02680, K9M52_03445.

Name of this pathway: O-Antigen nucleotide sugar biosynthesis - Arachidicoccus terrestris
KEGG pathway atee00541
Class: Metabolism > Glycan biosynthesis and metabolism

Modules complete in this genome
* CMP-KDO biosynthesis, ribulose-5P => CMP-KDO (M00063)
* dTDP-L-Rha biosynthesis, Glc-1P => dTDP-L-Rha (M00793)
